Glutathione metabolism in Hasllibacter halocynthiae

Class: Sulfur metabolism. Proteins placed by automatic annotation (unreviewed entries).

Member: glutathione gamma-glutamate hydrolase (EC 3.4.19.13); gamma-glutamyltransferase (EC 2.3.2.2). Genes: BCF33_1382 (A0A2T0XA48)
  glutathione + H2O = L-cysteinylglycine + L-glutamate [RHEA:28807]
  an S-substituted glutathione + H2O = an S-substituted L-cysteinylglycine + L-glutamate [RHEA:59468]
  an N-terminal (5-L-glutamyl)-[peptide] + an alpha-amino acid = 5-L-glutamyl amino acid + an N-terminal L-alpha-aminoacyl-[peptide] [RHEA:23904]
